Guanine degradation in Canis lupus dingo

Class: Purine metabolism. Proteins placed by automatic annotation (unreviewed entries).

Sub-pathway: xanthine from guanine
Step 1 of 1: guanine deaminase (EC 3.5.4.3). Genes: GDA (A0A8C0LT54)
  guanine + H2O + H(+) = xanthine + NH4(+) [RHEA:14665]

Not placed at a step:
Other members. Genes: GDA (A0A8C0LIS1)
